A KEGG organism pathway
Organism: Niallia sp. Man26 (Prokaryotes > Bacteria > Bacilli > Niallia)
Genes are placed on KEGG's reference pathway by orthology. The organism may not use every step.
Only part of this genome's gene assignments is listed here.

## Reaction sequence 1
1) 5-Phospho-alpha-D-ribose 1-diphosphate <=> 1-(5-Phospho-D-ribosyl)-ATP. 1-(5-Phospho-D-ribosyl)-ATP + Diphosphate <=> ATP + 5-Phospho-alpha-D-ribose 1-diphosphate (R01071, EC 2.4.2.17). Catalysed by ATP phosphoribosyltransferase: hisG (L8T27_016505).
2) 1-(5-Phospho-D-ribosyl)-ATP => Phosphoribosyl-AMP. 1-(5-Phospho-D-ribosyl)-ATP + H2O <=> Phosphoribosyl-AMP + Diphosphate (R04035, EC 3.6.1.31). Catalysed by phosphoribosyl-AMP cyclohydrolase / phosphoribosyl-ATP pyrophosphohydrolase: hisIE (L8T27_016475).
3) Phosphoribosyl-AMP => 5-(5-Phospho-D-ribosylaminoformimino)-1-(5-phosphoribosyl)-imidazole-4-carboxamide. Phosphoribosyl-AMP + H2O <=> 5-(5-Phospho-D-ribosylaminoformimino)-1-(5-phosphoribosyl)-imidazole-4-carboxamide (R04037, EC 3.5.4.19). Catalysed by phosphoribosyl-AMP cyclohydrolase / phosphoribosyl-ATP pyrophosphohydrolase: hisIE.
4) 5-(5-Phospho-D-ribosylaminoformimino)-1-(5-phosphoribosyl)-imidazole-4-carboxamide <=> N-(5'-Phospho-D-1'-ribulosylformimino)-5-amino-1-(5''-phospho-D-ribosyl)-4-imidazolecarboxamide (R04640, EC 5.3.1.16). Catalysed by phosphoribosylformimino-5-aminoimidazole carboxamide ribotide isomerase: hisA (L8T27_016485).
5) N-(5'-Phospho-D-1'-ribulosylformimino)-5-amino-1-(5''-phospho-D-ribosyl)-4-imidazolecarboxamide => D-erythro-1-(Imidazol-4-yl)glycerol 3-phosphate. N-(5'-Phospho-D-1'-ribulosylformimino)-5-amino-1-(5''-phospho-D-ribosyl)-4-imidazolecarboxamide + L-Glutamine <=> D-erythro-1-(Imidazol-4-yl)glycerol 3-phosphate + 1-(5'-Phosphoribosyl)-5-amino-4-imidazolecarboxamide + L-Glutamate (R04558, EC 4.3.2.10). Catalysed by imidazole glycerol-phosphate synthase subunit HisF: hisF (L8T27_016480); imidazole glycerol-phosphate synthase subunit HisH: hisH (L8T27_016490).
6) D-erythro-1-(Imidazol-4-yl)glycerol 3-phosphate => 3-(Imidazol-4-yl)-2-oxopropyl phosphate. D-erythro-1-(Imidazol-4-yl)glycerol 3-phosphate <=> 3-(Imidazol-4-yl)-2-oxopropyl phosphate + H2O (R03457, EC 4.2.1.19). Catalysed by imidazoleglycerol-phosphate dehydratase: hisB (L8T27_016495).
7) 3-(Imidazol-4-yl)-2-oxopropyl phosphate <=> L-Histidinol phosphate. L-Histidinol phosphate + 2-Oxoglutarate <=> 3-(Imidazol-4-yl)-2-oxopropyl phosphate + L-Glutamate (R03243, EC 2.6.1.9). Catalysed by histidinol-phosphate aminotransferase: hisC (L8T27_012460).
8) L-Histidinol phosphate => L-Histidinol. L-Histidinol phosphate + H2O <=> L-Histidinol + Orthophosphate (R03013, EC 3.1.3.15). Catalysed by histidinol-phosphatase (PHP family): L8T27_010320.
9) L-Histidinol => L-Histidinal. L-Histidinol + NAD+ <=> L-Histidinal + NADH + H+ (R03012, EC 1.1.1.23). Catalysed by histidinol dehydrogenase: hisD (L8T27_016500).
10) L-Histidinal => L-Histidine. L-Histidinal + H2O + NAD+ <=> L-Histidine + NADH + H+ (R01163, EC 1.1.1.23). Catalysed by histidinol dehydrogenase: hisD.

## Reaction sequence 2 (genes listed for only part of it)
1) L-Histidine => Urocanate. L-Histidine <=> Urocanate + Ammonia (R01168, EC 4.3.1.3). Catalysed by histidine ammonia-lyase: hutH (L8T27_019580).
2) Urocanate => 4-Imidazolone-5-propanoate. 4-Imidazolone-5-propanoate <=> Urocanate + H2O (R02914, EC 4.2.1.49). Catalysed by urocanate hydratase: hutU (L8T27_019585).
3) 4-Imidazolone-5-propanoate => N-Formimino-L-glutamate. 4-Imidazolone-5-propanoate + H2O <=> N-Formimino-L-glutamate (R02288, EC 3.5.2.7). Catalysed by imidazolonepropionase: hutI (L8T27_019590).
4) N-Formimino-L-glutamate => N-Formyl-L-glutamate. Reaction R02286.
5) N-Formyl-L-glutamate => L-Glutamate. Reaction R00525.

The pathway described above: Histidine metabolism - Niallia sp. Man26
KEGG pathway nil00340
Class: Metabolism > Amino acid metabolism

## Modules complete in this genome
* Histidine biosynthesis, PRPP => histidine (M00026)
